Organism: Catenulispora acidiphila DSM 44928. Proteins placed by automatic annotation (unreviewed entries).

Sub-pathway: 2-oxobutanoate from pyruvate
Step 1 of 3: (R)-citramalate synthase (EC 2.3.3.21). Genes: Caci_7784 (C7QE20)
  pyruvate + acetyl-CoA + H2O = (3R)-citramalate + CoA + H(+) [RHEA:19045]

Sub-pathway: L-isoleucine from 2-oxobutanoate
Step 1 of 4: acetolactate synthase (EC 2.2.1.6). Genes: Caci_7781 (C7QE17), Caci_7782 (C7QE18)
  2 pyruvate + H(+) = (2S)-2-acetolactate + CO2 [RHEA:25249]
Step 2 of 4: ketol-acid reductoisomerase (NADP(+)) (EC 1.1.1.86); ketol-acid reductoisomerase [NAD(P)(+)] (EC 1.1.1.383). Genes: ilvC (Caci_7780, C7QE16)
  (2R)-2,3-dihydroxy-3-methylbutanoate + NADP(+) = (2S)-2-acetolactate + NADPH + H(+) [RHEA:22068]
  (2R,3R)-2,3-dihydroxy-3-methylpentanoate + NADP(+) = (S)-2-ethyl-2-hydroxy-3-oxobutanoate + NADPH + H(+) [RHEA:13493]
Step 3 of 4: dihydroxy-acid dehydratase (EC 4.2.1.9). Genes: ilvD (Caci_1268, C7Q7A5)
  (2R)-2,3-dihydroxy-3-methylbutanoate = 3-methyl-2-oxobutanoate + H2O [RHEA:24809]
  (2R,3R)-2,3-dihydroxy-3-methylpentanoate = (S)-3-methyl-2-oxopentanoate + H2O [RHEA:27694]
Step 4 of 4: branched-chain-amino-acid transaminase (EC 2.6.1.42). Genes: Caci_7786 (C7QE22)
  L-valine + 2-oxoglutarate = 3-methyl-2-oxobutanoate + L-glutamate [RHEA:24813]
  L-leucine + 2-oxoglutarate = 4-methyl-2-oxopentanoate + L-glutamate [RHEA:18321]
  L-isoleucine + 2-oxoglutarate = (S)-3-methyl-2-oxopentanoate + L-glutamate [RHEA:24801]

Pathway: L-isoleucine biosynthesis (amino-acid biosynthesis) in Catenulispora acidiphila DSM 44928.
